Glycolate biosynthesis in Hankyongella ginsenosidimutans

Class: Organic acid metabolism. Proteins placed by automatic annotation (unreviewed entries).

Sub-pathway: glycolate from 2-phosphoglycolate
Step 1 of 1: phosphoglycolate phosphatase (EC 3.1.3.18). Genes: gph (E6W36_08735, A0A4D7CBH2)
  2-phosphoglycolate + H2O = glycolate + phosphate [RHEA:14369]
